A KEGG organism pathway
Organism: Permianibacter aggregans (Prokaryotes > Bacteria > other Gammaproteobacteria > Permianibacter)
Genes are placed on KEGG's reference pathway by orthology. The organism may not use every step.

Reactions:
* L-Tyrosine <=> 3-(4-Hydroxyphenyl)pyruvate. L-Tyrosine + 2-Oxoglutarate <=> 3-(4-Hydroxyphenyl)pyruvate + L-Glutamate (R00734, EC 2.6.1.1, 2.6.1.9). Catalysed by aspartate aminotransferase: E2H98_17390; aspartate aminotransferase: E2H98_00500; histidinol-phosphate aminotransferase: E2H98_16655, E2H98_17215.
* Prephenate => 3-(4-Hydroxyphenyl)pyruvate. Prephenate + NAD+ <=> 3-(4-Hydroxyphenyl)pyruvate + CO2 + NADH + H+ (R01728, EC 1.3.1.12). Catalysed by prephenate dehydrogenase: E2H98_08260.

The pathway described above: Novobiocin biosynthesis - Permianibacter aggregans
KEGG pathway pagr00401
Class: Metabolism > Biosynthesis of other secondary metabolites
